Flavobacterium_frigidarium_A3_bc50__testmultiplegenomes.RAST.fbamodel (TheMEMOLab/SalmonMicrobialGenomeAtlas_SMGA), a genome-scale metabolic model of Flavobacterium frigidarium: subsystems with one or two reactions
The model file names no subsystems; reactions are grouped by the subsystem or pathway that their identifiers have in BiGG, VMH, KEGG or MetaCyc, so a group may be only a fragment of its pathway.

Benzoate degradation
- NADPH + H+ + Acetoacetyl-CoA -> NADP + (S)-3-Hydroxybutyryl-CoA in the cytosol_0. (S)-3-Hydroxybutanoyl-CoA:NADP+ oxidoreductase (EC 1.1.1.157), encoded by Flavobacterium_frigidarium_A3_bc50__testmultiplegenomes.RAST.CDS.2300 or Flavobacterium_frigidarium_A3_bc50__testmultiplegenomes.RAST.CDS.2245.
- 5 H+ + Succinyl-CoA + 3-Oxoadipate <-> Succinate + 3-Oxoadipyl-CoA in the cytosol_0. Succinyl-CoA:3-oxoadipate CoA-transferase (EC 2.8.3.6), encoded by Flavobacterium_frigidarium_A3_bc50__testmultiplegenomes.RAST.CDS.244 or Flavobacterium_frigidarium_A3_bc50__testmultiplegenomes.RAST.CDS.245.

(aminomethyl)phosphonate degradation
- H2O + PPi -> 2 Phosphate + H+ in the cytosol_0. diphosphate phosphohydrolase (EC 3.6.1.1), encoded by Flavobacterium_frigidarium_A3_bc50__testmultiplegenomes.RAST.CDS.603.

Taurine and hypotaurine metabolism
- ATP + Acetate <-> ADP + Acetylphosphate in the cytosol_0. ATP:acetate phosphotransferase (EC 2.7.2.1, 2.7.2.15), encoded by Flavobacterium_frigidarium_A3_bc50__testmultiplegenomes.RAST.CDS.2365.
- Phosphate + Acetyl-CoA <-> CoA + Acetylphosphate in the cytosol_0. acetyl CoA phosphate acetyltransferase (EC 2.3.1.8), encoded by Flavobacterium_frigidarium_A3_bc50__testmultiplegenomes.RAST.CDS.2366.

glycerol degradation I
- Glycerol [cytosol_0] <-> Glycerol [extracellular_0]. glycerol transport in/out via diffusion reversible, encoded by Flavobacterium_frigidarium_A3_bc50__testmultiplegenomes.RAST.CDS.2868.

Carbon fixation in photosynthetic organisms
- Sedoheptulose 1,7-bisphosphate <-> Glycerone-phosphate + D-Erythrose4-phosphate in the cytosol_0. Sedoheptulose 1,7-bisphosphate D-glyceraldehyde-3-phosphate-lyase (EC 4.1.2.-, 4.1.2.13), encoded by Flavobacterium_frigidarium_A3_bc50__testmultiplegenomes.RAST.CDS.587.
- D-fructose-6-phosphate + Glyceraldehyde3-phosphate <-> D-Xylulose5-phosphate + D-Erythrose4-phosphate in the cytosol_0. D Fructose 6 phosphate D glyceraldehyde 3 phosphate glycolaldehyde transferase (EC 2.2.1.1), encoded by Flavobacterium_frigidarium_A3_bc50__testmultiplegenomes.RAST.CDS.975 or Flavobacterium_frigidarium_A3_bc50__testmultiplegenomes.RAST.CDS.976.

Carbon fixation pathways in prokaryotes
- NADPH + Acrylyl-CoA <-> NADP + Propionyl-CoA in the cytosol_0. propanoyl CoA NADP plus 2 oxidoreductase (EC 1.3.1.-, 1.3.1.84), encoded by Flavobacterium_frigidarium_A3_bc50__testmultiplegenomes.RAST.CDS.1916.

superoxide radicals degradation
- O2 + H2O2 -> 2 H+ + 2 O2- in the cytosol_0. Superoxide:superoxide oxidoreductase (EC 1.15.1.1), encoded by (Flavobacterium_frigidarium_A3_bc50__testmultiplegenomes.RAST.CDS.3314 or Flavobacterium_frigidarium_A3_bc50__testmultiplegenomes.RAST.CDS.2417) or Flavobacterium_frigidarium_A3_bc50__testmultiplegenomes.RAST.CDS.1148.

TCA cycle VII (acetate-producers)
- L-Malate + Ubiquinone-8 -> Oxaloacetate + Ubiquinol-8 in the cytosol_0. FAD dependent malate dehydrogenase (EC 1.1.5.4, 1.1.99.16), encoded by Flavobacterium_frigidarium_A3_bc50__testmultiplegenomes.RAST.CDS.2442.

Butanoate metabolism
- NADH + H+ + Butanal -> NAD + n-Butanol in the cytosol_0. rxn02527 (EC 1.1.1.-), encoded by Flavobacterium_frigidarium_A3_bc50__testmultiplegenomes.RAST.CDS.35.
- ATP + CoA + Acetoacetate -> PPi + AMP + H+ + Acetoacetyl-CoA in the cytosol_0. Acetoacetate:CoA ligase (AMP-forming) (EC 6.2.1.16), encoded by Flavobacterium_frigidarium_A3_bc50__testmultiplegenomes.RAST.CDS.1155.

ATP biosynthesis
- ADP [cytosol_0] + Phosphate [cytosol_0] + 4 H+ [extracellular_0] <-> H2O [cytosol_0] + ATP [cytosol_0] + 3 H+ [cytosol_0]. F1 ATPase (EC 3.6.3.14, 7.1.2.2), encoded by Flavobacterium_frigidarium_A3_bc50__testmultiplegenomes.RAST.CDS.125 or Flavobacterium_frigidarium_A3_bc50__testmultiplegenomes.RAST.CDS.126 or (Flavobacterium_frigidarium_A3_bc50__testmultiplegenomes.RAST.CDS.312 and Flavobacterium_frigidarium_A3_bc50__testmultiplegenomes.RAST.CDS.123 and Flavobacterium_frigidarium_A3_bc50__testmultiplegenomes.RAST.CDS.122 and Flavobacterium_frigidarium_A3_bc50__testmultiplegenomes.RAST.CDS.311 and Flavobacterium_frigidarium_A3_bc50__testmultiplegenomes.RAST.CDS.124) or Flavobacterium_frigidarium_A3_bc50__testmultiplegenomes.RAST.CDS.127.

superpathway of methylglyoxal degradation
- D-Lactate + Ubiquinone-8 -> Pyruvate + Ubiquinol-8 in the cytosol_0. D-lactate dehydrogenase (EC 1.1.-.-, 1.1.2.4, 1.1.5.-), encoded by Flavobacterium_frigidarium_A3_bc50__testmultiplegenomes.RAST.CDS.851.

aerobic respiration I (cytochrome c)
- NADH + H+ + Ubiquinone-8 -> NAD + Ubiquinol-8 in the cytosol_0. dihydronicotinamide adenine dinucleotide coenzyme Q reductase (EC 1.6.5.2, 1.6.5.3, 1.6.5.9), encoded by (Flavobacterium_frigidarium_A3_bc50__testmultiplegenomes.RAST.CDS.2569 or Flavobacterium_frigidarium_A3_bc50__testmultiplegenomes.RAST.CDS.1819) or Flavobacterium_frigidarium_A3_bc50__testmultiplegenomes.RAST.CDS.799 or Flavobacterium_frigidarium_A3_bc50__testmultiplegenomes.RAST.CDS.2284.
- Succinate + Ubiquinone-8 -> Fumarate + Ubiquinol-8 in the cytosol_0. fumarate reductase complex ie FRD involved in anaerobic respiration repressed in aerobic respiration (EC 1.3.5.1, 1.3.99.1), encoded by Flavobacterium_frigidarium_A3_bc50__testmultiplegenomes.RAST.CDS.3283 or Flavobacterium_frigidarium_A3_bc50__testmultiplegenomes.RAST.CDS.3280 or Flavobacterium_frigidarium_A3_bc50__testmultiplegenomes.RAST.CDS.3282.

pyruvate to cytochrome bo oxidase electron transfer
- H2O + Pyruvate + Ubiquinone-8 -> CO2 + Acetate + Ubiquinol-8 in the cytosol_0. pyruvic cytochrome b1 dehydrogenase (EC 1.2.2.2, 1.2.5.1), encoded by Flavobacterium_frigidarium_A3_bc50__testmultiplegenomes.RAST.CDS.2067.

sedoheptulose bisphosphate bypass
- ATP + Sedoheptulose7-phosphate -> ADP + H+ + Sedoheptulose 1,7-bisphosphate in the cytosol_0. ATP:Sedoheptulose 7-phosphate 1-phosphotransferase (EC 2.7.1.11), encoded by Flavobacterium_frigidarium_A3_bc50__testmultiplegenomes.RAST.CDS.1425.

methanogenesis from H2 and CO2
- H2O + Formyl-methanofurans + 2 Oxidizedferredoxin <-> CO2 + H+ + Methanofurans + 2 Reducedferredoxin in the cytosol_0. rxn46184_c0 (EC 1.2.7.12), encoded by Flavobacterium_frigidarium_A3_bc50__testmultiplegenomes.RAST.CDS.3163.

Biosynthesis of siderophore group nonribosomal peptides
- H2O + Isochorismate -> Pyruvate + 2,3-Dihydroxy-2,3-dihydrobenzoate in the cytosol_0. Isochorismate pyruvate-hydrolase (EC 3.3.2.1), encoded by Flavobacterium_frigidarium_A3_bc50__testmultiplegenomes.RAST.CDS.2062.

Pentose and glucuronate interconversions
- H2O + 2 NAD + UDP-glucose <-> 2 NADH + 3 H+ + UDPglucuronate in the cytosol_0. UDP glucose NAD plus 6 oxidoreductase (EC 1.1.1.22), encoded by Flavobacterium_frigidarium_A3_bc50__testmultiplegenomes.RAST.CDS.761.
- H2O + NADP + 2,5-Dioxopentanoate -> NADPH + 2-Oxoglutarate + 2 H+ in the cytosol_0. 2,5-dioxopentanoate:NADP+ 5-oxidoreductase (EC 1.2.1.26, 1.2.1.3), encoded by Flavobacterium_frigidarium_A3_bc50__testmultiplegenomes.RAST.CDS.1722.

superpathway of (Kdo)2-lipid A biosynthesis
- D-Arabinose5-phosphate <-> D-Ribulose5-phosphate in the cytosol_0. D arabinose 5 phosphate aldose ketose isomerase (EC 5.3.1.13), encoded by Flavobacterium_frigidarium_A3_bc50__testmultiplegenomes.RAST.CDS.790.

spermine and spermidine degradation I
- Acetyl-CoA + Spermidine -> CoA + H+ + N1-Acetylspermidine in the cytosol_0. Spermidine acetyltransferase (EC 2.3.1.57), encoded by Flavobacterium_frigidarium_A3_bc50__testmultiplegenomes.RAST.CDS.2764.

Tyrosine metabolism
- O2 + Homogentisate -> H+ + 4-Maleylacetoacetate in the cytosol_0. Homogentisate:oxygen 1,2-oxidoreductase (decyclizing) (EC 1.13.11.5), encoded by Flavobacterium_frigidarium_A3_bc50__testmultiplegenomes.RAST.CDS.6.
- H+ + Fumarate + Acetoacetate <-> H2O + Fumarylacetoacetate in the cytosol_0. 4 fumarylacetoacetate fumarylhydrolase (EC 3.7.1.2), encoded by Flavobacterium_frigidarium_A3_bc50__testmultiplegenomes.RAST.CDS.1452 or Flavobacterium_frigidarium_A3_bc50__testmultiplegenomes.RAST.CDS.2591.

poly(ribitol phosphate) wall teichoic acid biosynthesis I (B. subtilis)
- UDP-N-acetyl-D-mannosamine + Undecaprenyl diphospho N-acetyl-glucosamine <-> UDP + N-Acetyl-beta-D-mannosaminyl-1,4-N-acetyl-D- glucosaminyldiphosphoundecaprenol in the cytosol_0. UDP N acetyl D mannosamine N acetyl beta D glucosaminyldiphosphoundecaprenol beta 1 4 N acetylmannosaminyltransferase (EC 2.4.1.187), encoded by Flavobacterium_frigidarium_A3_bc50__testmultiplegenomes.RAST.CDS.513 or Flavobacterium_frigidarium_A3_bc50__testmultiplegenomes.RAST.CDS.514.

Cyanoamino acid metabolism
- L-Glutamate + L-3-Cyanoalanine <-> H2O + gamma-Glutamyl-beta-cyanoalanine in the cytosol_0. (5-Glutamyl)-peptide:amino-acid 5-glutamyltransferase (EC 2.3.2.2), encoded by Flavobacterium_frigidarium_A3_bc50__testmultiplegenomes.RAST.CDS.1743.

L-lysine biosynthesis I
- Pyruvate + L-Aspartate4-semialdehyde -> 2 H2O + H+ + Dihydrodipicolinate in the cytosol_0. L Aspartate 4 semialdehyde hydro lyase adding pyruvate and cyclizing (EC 4.2.1.52), encoded by Flavobacterium_frigidarium_A3_bc50__testmultiplegenomes.RAST.CDS.2321.

Aminobenzoate degradation
- H2O + Benzamide -> NH3 + Benzoate in the cytosol_0. Acylamide aminohydrolase (EC 3.5.1.4), encoded by Flavobacterium_frigidarium_A3_bc50__testmultiplegenomes.RAST.CDS.1480.
- H2O + 4-Nitrophenyl phosphate -> Phosphate + PNP in the cytosol_0. 4-Nitrophenyl phosphate phosphohydrolase (EC 3.1.3.1, 3.1.3.2, 3.1.3.41), encoded by Flavobacterium_frigidarium_A3_bc50__testmultiplegenomes.RAST.CDS.2675.

rubber biosynthesis
- Isopentenyldiphosphate + Farnesyldiphosphate -> PPi + H+ + trans,trans,cis-Geranylgeranyl diphosphate in the cytosol_0. Farnesyl diphosphate Isopentenyl diphosphate farnesyl cistransferase (EC 2.5.1.-), encoded by Flavobacterium_frigidarium_A3_bc50__testmultiplegenomes.RAST.CDS.3001.

Geraniol degradation
- 3-Hydroxy-3-(4-methylpent-3-en-1-yl)glutaryl-CoA <-> Acetate + 7-Methyl-3-oxo-6-octenoyl-CoA in the cytosol_0. 3 hydroxy 3 4 methylpent 3 en 1 ylglutaryl CoA acetate lyase 7 methyl 3 oxooct 6 enoyl CoA forming (EC 4.1.3.26, 4.1.3.4), encoded by Flavobacterium_frigidarium_A3_bc50__testmultiplegenomes.RAST.CDS.2627.

adenosylcobalamin biosynthesis II (aerobic)
- S-Adenosyl-L-methionine + UroporphyrinogenIII <-> S-Adenosyl-homocysteine + H+ + Precorrin 1 in the cytosol_0. S-adenosyl-L-methionine:uroporphyrinogen-III C-methyltransferase (EC 2.1.1.107), encoded by Flavobacterium_frigidarium_A3_bc50__testmultiplegenomes.RAST.CDS.620 or Flavobacterium_frigidarium_A3_bc50__testmultiplegenomes.RAST.CDS.1172.
- S-Adenosyl-L-methionine + Precorrin 1 <-> S-Adenosyl-homocysteine + Precorrin 2 in the cytosol_0. S-adenosyl-L-methionine:precorrin-1 C-methyltransferase (EC 2.1.1.107), encoded by Flavobacterium_frigidarium_A3_bc50__testmultiplegenomes.RAST.CDS.620 or Flavobacterium_frigidarium_A3_bc50__testmultiplegenomes.RAST.CDS.1172.

D-Alanine metabolism
- L-Alanine <-> D-Alanine in the cytosol_0. alanine racemase (EC 5.1.1.1), encoded by (Flavobacterium_frigidarium_A3_bc50__testmultiplegenomes.RAST.CDS.1293 or Flavobacterium_frigidarium_A3_bc50__testmultiplegenomes.RAST.CDS.368) or Flavobacterium_frigidarium_A3_bc50__testmultiplegenomes.RAST.CDS.1919.
- ATP + 2 D-Alanine -> ADP + Phosphate + H+ + Ala-Ala in the cytosol_0. D-AlanineD-Alanine ligase (ADP-forming) (EC 6.3.2.4), encoded by Flavobacterium_frigidarium_A3_bc50__testmultiplegenomes.RAST.CDS.1467.

Synthesis and degradation of ketone bodies
- HMG-CoA <-> Acetyl-CoA + Acetoacetate in the cytosol_0. S 3 hydroxy 3 methylglutaryl CoA acetoacetate lyase acetyl CoA forming (EC 4.1.3.4), encoded by Flavobacterium_frigidarium_A3_bc50__testmultiplegenomes.RAST.CDS.2627.
- Succinyl-CoA + Acetoacetate <-> Succinate + Acetoacetyl-CoA in the cytosol_0. succinyl CoA acetoacetate CoA transferase (EC 2.8.3.5), encoded by Flavobacterium_frigidarium_A3_bc50__testmultiplegenomes.RAST.CDS.244 or Flavobacterium_frigidarium_A3_bc50__testmultiplegenomes.RAST.CDS.245.

vancomycin resistance I
- H2O + Ala-Ala <-> 2 D-Alanine in the cytosol_0. D-Ala-D-Ala dipeptidase (EC 3.4.13.22, 3.4.17.14), encoded by Flavobacterium_frigidarium_A3_bc50__testmultiplegenomes.RAST.CDS.1418.

Sulfur metabolism
- 3-phosphoadenylylsulfate + trdrd -> Adenosine 3-5-bisphosphate + H+ + Sulfite + trdox in the cytosol_0. adenosine 3 5 bisphosphate sulfite oxidized thioredoxin oxidoreductase 3 phosphoadenosine 5 phosphosulfate forming (EC 1.8.4.8), encoded by Flavobacterium_frigidarium_A3_bc50__testmultiplegenomes.RAST.CDS.615 or (Flavobacterium_frigidarium_A3_bc50__testmultiplegenomes.RAST.CDS.414 or Flavobacterium_frigidarium_A3_bc50__testmultiplegenomes.RAST.CDS.1271 or Flavobacterium_frigidarium_A3_bc50__testmultiplegenomes.RAST.CDS.2256 or Flavobacterium_frigidarium_A3_bc50__testmultiplegenomes.RAST.CDS.3133).

phenylmercury acetate degradation
- NADP + Hg <-> NADPH + H+ + Hg2+ in the cytosol_0. Hg:NADP+ oxidoreductase (EC 1.16.1.1), encoded by Flavobacterium_frigidarium_A3_bc50__testmultiplegenomes.RAST.CDS.1213.

long-chain fatty acid activation
- ATP + CoA + ocdca -> PPi + AMP + H+ + strcoa in the cytosol_0. acyl coenzyme A ligase (EC 6.2.1.3), encoded by Flavobacterium_frigidarium_A3_bc50__testmultiplegenomes.RAST.CDS.1155.
- ATP + CoA + Myristic acid -> PPi + AMP + H+ + Myristoyl-CoA in the cytosol_0. acyl coenzyme A ligase (EC 6.2.1.3), encoded by Flavobacterium_frigidarium_A3_bc50__testmultiplegenomes.RAST.CDS.1155.

Caprolactam degradation
- H2O + 2-Oxepanone <-> H+ + 6-Hydroxyhexanoate in the cytosol_0. epsilon-Caprolactone lactonohydrolase (EC 3.1.1.-, 3.1.1.17), encoded by Flavobacterium_frigidarium_A3_bc50__testmultiplegenomes.RAST.CDS.1491.

Styrene degradation
- H2O + Acrylamide -> NH3 + Acrylate in the cytosol_0. AMID5 (EC 3.5.1.4), encoded by Flavobacterium_frigidarium_A3_bc50__testmultiplegenomes.RAST.CDS.1480.

trehalose biosynthesis I
- UDP-glucose + D-glucose-6-phosphate <-> UDP + Trehalose 6-phosphate in the cytosol_0. UDPglucose:D-glucose-6-phosphate 1-alpha-D-glucosyltransferase (EC 2.4.1.15), encoded by Flavobacterium_frigidarium_A3_bc50__testmultiplegenomes.RAST.CDS.1724.

Flavonoid biosynthesis
- 3 H+ + 3 Malonyl-CoA + 4-Coumaroyl-CoA -> 4 CoA + 3 CO2 + Isosalipurpol in the cytosol_0. Malonyl-CoA:4-Coumaroyl-CoA malonyltransferase(cyclizing) (EC 2.3.1.74), encoded by Flavobacterium_frigidarium_A3_bc50__testmultiplegenomes.RAST.CDS.1934.

superpathway of histidine, purine, and pyrimidine biosynthesis
- S-Dihydroorotate + Ubiquinone-8 -> Orotate + Ubiquinol-8 in the cytosol_0. S dihydroorotate quinone oxidoreductase (EC 1.3.3.1, 1.3.5.2), encoded by Flavobacterium_frigidarium_A3_bc50__testmultiplegenomes.RAST.CDS.2630.

9-decynoate biosynthesis
- ATP + Decanoate + ACP -> PPi + AMP + H+ + Decanoyl-ACP in the cytosol_0. acyl-[acyl-carrier-protein] synthetase  (n-C10:0) (EC 6.2.1.20), encoded by Flavobacterium_frigidarium_A3_bc50__testmultiplegenomes.RAST.CDS.1931 or Flavobacterium_frigidarium_A3_bc50__testmultiplegenomes.RAST.CDS.3320.

muropeptide degradation
- L-alanine-D-glutamate <-> L-alanine-L-glutamate in the cytosol_0. L-alanyl-gamma-glutamate epimerase (EC 5.1.1.-, 5.1.1.20), encoded by Flavobacterium_frigidarium_A3_bc50__testmultiplegenomes.RAST.CDS.2668.

thiamine diphosphate biosynthesis I (E. coli)
- 2 H+ + 4-Amino-2-methyl-5-diphosphomethylpyrimidine + (2R,5Z)-4-methyl-5-[2-(phosphonatooxy)ethylidene]-2,5-dihydro-1,3-thiazole-2-carboxylate -> CO2 + PPi + Thiamine phosphate in the cytosol_0. thiamin phosphate synthase (EC 2.5.1.3), encoded by Flavobacterium_frigidarium_A3_bc50__testmultiplegenomes.RAST.CDS.3082 or Flavobacterium_frigidarium_A3_bc50__testmultiplegenomes.RAST.CDS.3080.

thiazole biosynthesis II (aerobic bacteria)
- PPi + Adenylated-ThiS-Proteins -> ATP + C-terminal Gly-Gly residue in the cytosol_0. ATP:[ThiS] adenylyltransferase (EC 2.7.7.73, 2.7.7.M15), encoded by Flavobacterium_frigidarium_A3_bc50__testmultiplegenomes.RAST.CDS.3085.
- 2 H2O + H+ + (2R,5Z)-4-methyl-5-[2-(phosphonatooxy)ethylidene]-2,5-dihydro-1,3-thiazole-2-carboxylate + C-terminal Gly-Gly residue -> 1-deoxy-D-xylulose5-phosphate + Iminoglycine + C-terminal Gly-NH-CH(2)-C(O)SH residue in the cytosol_0. thiazole synthase (EC 2.8.1.10), encoded by Flavobacterium_frigidarium_A3_bc50__testmultiplegenomes.RAST.CDS.3083.

bis(guanylyl molybdenum cofactor) biosynthesis
- H+ + Molybdopterin + Mo-molybdopterin <-> H2O + bis(molybdenum cofactor) in the cytosol_0. rxn41683_c0, encoded by Flavobacterium_frigidarium_A3_bc50__testmultiplegenomes.RAST.CDS.1171.
- 2 GTP + bis(molybdenum cofactor) <-> 2 PPi + bis(guanylyl molybdopterin) cofactor in the cytosol_0. rxn44539_c0 (EC 2.7.7.77), encoded by Flavobacterium_frigidarium_A3_bc50__testmultiplegenomes.RAST.CDS.1171.

L-lysine degradation VII
- H2O2 + 2-Oxo-6-aminocaproate -> H2O + CO2 + 5-Aminopentanoate in the cytosol_0. RXN-8243, encoded by unknown gene.

cytidylyl molybdenum cofactor biosynthesis
- CTP + Mo-molybdopterin <-> PPi + MCD in the cytosol_0. molybdenum cofactor cytidylyltransferase (EC 2.7.7.76), encoded by Flavobacterium_frigidarium_A3_bc50__testmultiplegenomes.RAST.CDS.441.

biotin biosynthesis II
- L-Lysine + 8-Amino-7-oxononanoate <-> 7-8-Diaminononanoate + Allysine in the cytosol_0. L-lysine:8-amino-7-oxononanoate aminotransferase (EC 2.6.1.105), encoded by Flavobacterium_frigidarium_A3_bc50__testmultiplegenomes.RAST.CDS.315.

thiazole biosynthesis I (facultative anaerobic bacteria)
- NADPH + S-Adenosyl-L-methionine + L-Tyrosine <-> NADP + L-Methionine + p-Cresol + 5'-Deoxyadenosine + Iminoglycine in the cytosol_0. rxn42709_c0 (EC 4.1.99.19), encoded by Flavobacterium_frigidarium_A3_bc50__testmultiplegenomes.RAST.CDS.3084.

guanylyl molybdenum cofactor biosynthesis
- GTP + Mo-molybdopterin <-> PPi + MGD in the cytosol_0. MobA (EC 2.7.7.77), encoded by Flavobacterium_frigidarium_A3_bc50__testmultiplegenomes.RAST.CDS.1171.

pyruvate fermentation to acetate and lactate I
- NAD + CoA + Pyruvate -> NADH + CO2 + Acetyl-CoA in the cytosol_0. pyruvate:NAD+ 2-oxidoreductase (CoA-acetylating) (EC 1.2.1.-, 1.2.1.M10, 1.2.4.1), encoded by Flavobacterium_frigidarium_A3_bc50__testmultiplegenomes.RAST.CDS.668 or (Flavobacterium_frigidarium_A3_bc50__testmultiplegenomes.RAST.CDS.1283 or Flavobacterium_frigidarium_A3_bc50__testmultiplegenomes.RAST.CDS.2519) or Flavobacterium_frigidarium_A3_bc50__testmultiplegenomes.RAST.CDS.600 or Flavobacterium_frigidarium_A3_bc50__testmultiplegenomes.RAST.CDS.669.

lipoate biosynthesis and incorporation III (Bacillus)
- Octanoyl-ACP + Gcv-H <-> H+ + ACP + N(6)-octanoyl-L-lysine residue in the cytosol_0. octanoyl:GcvH transferase (EC 2.3.1.181), encoded by Flavobacterium_frigidarium_A3_bc50__testmultiplegenomes.RAST.CDS.840.

iron reduction and absorption
- 2 Fe2+ + NAD + H+ <-> 2 fe3 + NADH in the cytosol_0. Fe2 plus NAD plus oxidoreductase (EC 1.16.1.7), encoded by unknown gene.

Lipid A-core biosynthesis (E. coli K-12)
- kdo2-lipid a + 3 H+ + ADP-L-glycero-D-manno-heptose -> ADP + heptosyl-kdo2-lipidA in the cytosol_0. heptosyltransferase I (LPS core synthesis) (EC 2.4.-.-), encoded by unknown gene.
- ADP-L-glycero-D-manno-heptose + heptosyl-kdo2-lipidA -> ADP + heptosyl-heptosyl-kdo2-lipidA in the cytosol_0. heptosyltransferase II (LPS core synthesis) (EC 2.-.-.-), encoded by unknown gene.